Retinol metabolism in Sylvietta virens

Class: Cofactor metabolism. Proteins placed by automatic annotation (unreviewed entries).

Member: NADP-retinol dehydrogenase (EC 1.1.1.300). Genes: Rdh10 (SYLVIR_R06863, A0A7L0KN20)
  all-trans-retinol + NADP(+) = all-trans-retinal + NADPH + H(+) [RHEA:25033]
